Pathway: Pinene, camphor and geraniol degradation - Alicyclobacillus acidocaldarius subsp. acidocaldarius DSM 446
KEGG pathway aac00907
Organism: Alicyclobacillus acidocaldarius subsp. acidocaldarius DSM 446 (Prokaryotes > Bacteria > Bacilli > Alicyclobacillus)
Derived from the reference map by orthology, which does not show that the pathway is active here.
Class: Metabolism > Metabolism of terpenoids and polyketides

[Reactions]
3-Hydroxy-3-(4-methylpent-3-en-1-yl)glutaryl-CoA => 7-Methyl-3-oxo-6-octenoyl-CoA. 3-Hydroxy-3-(4-methylpent-3-en-1-yl)glutaryl-CoA <=> 7-Methyl-3-oxo-6-octenoyl-CoA + Acetate (R08090, EC 4.1.3.4). Catalysed by hydroxymethylglutaryl-CoA lyase: Aaci_2053.
7-Methyl-3-oxo-6-octenoyl-CoA => 5-Methylhex-4-enoyl-CoA. 7-Methyl-3-oxo-6-octenoyl-CoA + CoA <=> 5-Methylhex-4-enoyl-CoA + Acetyl-CoA (R08091, EC 2.3.1.16). Catalysed by acetyl-CoA acyltransferase: Aaci_0147, Aaci_1457, Aaci_1595.
(2E)-5-Methylhexa-2,4-dienoyl-CoA => 3-Hydroxy-5-methylhex-4-enoyl-CoA. (2E)-5-Methylhexa-2,4-dienoyl-CoA + H2O <=> 3-Hydroxy-5-methylhex-4-enoyl-CoA (R08093, EC 4.2.1.17). Catalysed by enoyl-CoA hydratase: Aaci_0828.
5-Methyl-3-oxo-4-hexenoyl-CoA => 3-Methylcrotonyl-CoA. 5-Methyl-3-oxo-4-hexenoyl-CoA + CoA <=> 3-Methylcrotonyl-CoA + Acetyl-CoA (R08095, EC 2.3.1.16). Catalysed by acetyl-CoA acyltransferase: Aaci_0147, Aaci_1457, Aaci_1595.
cis-2-Methyl-5-isopropylhexa-2,5-dienoyl-CoA => 3-Hydroxy-2,6-dimethyl-5-methylene-heptanoyl-CoA. cis-2-Methyl-5-isopropylhexa-2,5-dienoyl-CoA + H2O <=> 3-Hydroxy-2,6-dimethyl-5-methylene-heptanoyl-CoA (R06411, EC 4.2.1.17). Catalysed by enoyl-CoA hydratase: Aaci_0828.
trans-2-Methyl-5-isopropylhexa-2,5-dienoyl-CoA => 3-Hydroxy-2,6-dimethyl-5-methylene-heptanoyl-CoA. trans-2-Methyl-5-isopropylhexa-2,5-dienoyl-CoA + H2O <=> 3-Hydroxy-2,6-dimethyl-5-methylene-heptanoyl-CoA (R06412, EC 4.2.1.17). Catalysed by enoyl-CoA hydratase: Aaci_0828.
